One subsystem of EMBL GEMs Ornithinibacillus halophilus IBRC M 10683, a genome-scale metabolic model of Ornithinibacillus halophilus IBRC M 10683: 5 reactions and 3 genes.
The model file names no subsystems; reactions are grouped by the subsystem or pathway that their identifiers have in BiGG, VMH, KEGG or MetaCyc, so a group may be only a fragment of its pathway.

reaction | equation | compartment | EC | gene rule | PMID
Acyl Carrier Protein Synthase | CoA + H2O -> 2 H+ + Pantetheine 4'-phosphate + Adenosine 3',5'-bisphosphate | cytosol | 3.6.1.- | WP_072889531.1 | -
Hydroxymethylpyrimidine kinase (CTP) | 4-Amino-5-hydroxymethyl-2-methylpyrimidine + CTP -> 4-Amino-2-methyl-5-phosphomethylpyrimidine + CDP + H+ | cytosol | - | WP_072889857.1 | -
Hydroxymethylpyrimidine kinase (UTP) | 4-Amino-5-hydroxymethyl-2-methylpyrimidine + UTP -> 4-Amino-2-methyl-5-phosphomethylpyrimidine + H+ + UDP | cytosol | - | WP_072889857.1 | -
Hydroxymethylpyrimidine kinase (GTP) | 4-Amino-5-hydroxymethyl-2-methylpyrimidine + GTP -> 4-Amino-2-methyl-5-phosphomethylpyrimidine + GDP + H+ | cytosol | - | WP_072889857.1 | -
Phosphopantothenate-cysteine ligase | D-4'-Phosphopantothenate + CTP + L-Cysteine -> N-((R)-4-Phosphopantothenoyl)-L-cysteine + CDP + H+ + Phosphate | cytosol | 6.3.2.5 | WP_072886844.1 | -

Subsystem: Vitamins and Cofactor Biosynthesis